Organism: Hyunsoonleella flava. Proteins placed by automatic annotation (unreviewed entries).

Sub-pathway: UMP from uridine
Step 1 of 1: uridine/cytidine kinase (EC 2.7.1.48). Genes: EYD45_09020 (A0A4Q9FDJ5)
  uridine + ATP = UMP + ADP + H(+) [RHEA:16825]
  cytidine + ATP = CMP + ADP + H(+) [RHEA:24674]

Pathway: UMP biosynthesis via salvage pathway (pyrimidine metabolism) in Hyunsoonleella flava.
